Phosphatidylinositol 4-phosphate 5-kinase type-1 alpha (Phosphatidylinositol 5-phosphate 4-kinase type-2 gamma, PIP4K2C, UniProt Q0P5F7)

Organism: Bos taurus
EC: 2.7.1.149

Function
May play an important role in the production of Phosphatidylinositol bisphosphate (PIP2), in the endoplasmic reticulum.

Reactions catalysed
PIP(18:1(9Z)/16:0) + Adenosine triphosphate => PIP2(16:0/18:1(9Z)) + Adenosine diphosphate
PIP2(16:0/18:1(9Z)) + Adenosine triphosphate => PIP3(16:0/18:1(9Z)) + Adenosine diphosphate
PIP[4'](16:0/18:1(9Z)) + Adenosine triphosphate => PIP2[4,5](16:0/18:1(9Z))  + Adenosine diphosphate
PI(16:0/18:1(9Z)) + Adenosine triphosphate => PIP[5'](16:0/18:1(9Z)) + Adenosine diphosphate